Drug metabolism - other enzymes in unclassified Prevotella (metagenomic species pangenome msp_0549)
Subsystem of Gut microbiome atlas model msp_0549, a genome-scale metabolic model of unclassified Prevotella (metagenomic species pangenome msp_0549). It holds 13 reactions.
The model file names no subsystems; reactions are grouped by the subsystem or pathway that their identifiers have in BiGG, VMH, KEGG or MetaCyc, so a group may be only a fragment of its pathway.

reaction | equation | compartment | EC | gene rule | PMID
rxn11749: 5'-deoxy-5-fluorocytidine aminohydrolase | NH3 + Doxifluridine → H2O + H+ + 5'-Deoxy-5-fluorocytidine | cytosol | 3.5.4.5 | - | -
rxn11756: alpha-fluoro-beta-ureidopropionic acid amidohydrolase | H2O + 2 H+ + 2-Fluoro-3-ureidopropionic acid → CO2 + NH3 + alpha-Fluoro-beta-alanine | cytosol | 3.5.1.6 | - | -
rxn11757: 5-fluorouridine:phosphate alpha-D-ribosyltransferase | Ribose 1-phosphate + 5-FU ⇌ Phosphate + H+ + 5-Fluorouridine | cytosol | 2.4.2.3 | - | -
rxn11760: ATP:5-fluorouridine 5'-phosphotransferase | ATP + 5-Fluorouridine ⇌ ADP + 5-Fluorouridine monophosphate | cytosol | 2.7.1.48 | - | -
rxn11759: 5-fluorouridine monophosphate:diphosphate | PRPP + 5-FU → PPi + 5-Fluorouridine monophosphate | cytosol | 2.4.2.10 | - | -
rxn11761: ATP:5-fluorodeoxyuridine 5'-phosphotransferase | ATP + Floxuridine → ADP + 5-Fluorodeoxyuridine monophosphate | cytosol | 2.7.1.21 | - | -
rxn11763: 6-mercaptopurin:oxygen oxidoreductase | 2 H2O + 2 O2 + Mercaptopurine → 2 H2O2 + 6-Thiourate | cytosol | 1.17.3.2 | - | -
rxn11765: 6-thioinosine 5'-monophosphate:diphosphate | PRPP + Mercaptopurine ⇌ PPi + 6-Thioinosine 5'-monophosphate | cytosol | 2.4.2.8 | - | -
rxn11768: 6-thioinosine 5'-monophosphate:NAD+ oxidoreductase | H2O + NAD + 6-Thioinosine 5'-monophosphate ⇌ NADH + H+ + 6-Thioxanthine 5'-monophosphate | cytosol | 1.1.1.205 | - | -
rxn11766: 6-methylthiopurine 5'-monophosphate ribonucleotide:diphosphate | PRPP + 6-Methylmercaptopurine → PPi + 6-Methylthioinosine-5'-monophosphate | cytosol | 2.4.2.8 | - | -
rxn11773: 6-thioguanosine monophosphate:diphosphate | PRPP + Thioguanine ⇌ PPi + 6-Thioguanosine monophosphate | cytosol | 2.4.2.8 | - | -
rxn11772: 6-thioxanthine 5'-monophosphate:L-glutamine amido-ligase | PPi + AMP + L-Glutamate + H+ + 6-Thioguanosine monophosphate → H2O + ATP + L-Glutamine + 6-Thioxanthine 5'-monophosphate | cytosol | 6.3.5.2 | - | -
rxn11788: SN38 glucuronide glucuronosohydrolase | H2O + SN-38G → Glucuronate + SN-38 | cytosol | 3.2.1.31 | - | -